Urate degradation in Stappia sediminis

Class: Purine metabolism. Proteins placed by automatic annotation (unreviewed entries).

Other members. Genes: puuE (GR183_21345, A0A7X3LYK7)
